Phytoene biosynthesis in Colletotrichum incanum

Class: Carotenoid biosynthesis. Proteins placed by automatic annotation (unreviewed entries).

Sub-pathway: all-trans-phytoene from geranylgeranyl diphosphate
Step 1 of 1: 15-cis-phytoene synthase (EC 2.5.1.32); lycopene beta-cyclase (EC 5.5.1.19). Genes: CI238_12218 (A0A167B520)
  2 (2E,6E,10E)-geranylgeranyl diphosphate = 15-cis-phytoene + 2 diphosphate [RHEA:34475]
  gamma-carotene = all-trans-beta-carotene [RHEA:32239]
  all-trans-lycopene = gamma-carotene [RHEA:32219]
